Carbohydrate-active enzymes of one genome, by CAZy family (locus or protein name [GenBank protein]).
Glycoside Hydrolases (GH) in 16 proteins; GlycosylTransferases (GT) in 28 proteins; Carbohydrate Esterases (CE) in 2 proteins; Carbohydrate-Binding Modules (CBM) in 6 proteins

GH2
  THUN1656_08040 [BFU62042.1]
GH3
  THUN1656_19770 (NagZ) [BFU63215.1]
GH13
  THUN1656_02240 (TreC) [BFU61462.1]
GH23
  THUN1656_02210 (MltC) [BFU61459.1]
  THUN1656_03690 (MltF) [BFU61607.1]
  THUN1656_01410 [BFU61379.1]
GH24
  THUN1656_06070 [BFU61845.1]
GH32
  THUN1656_17270 [BFU62965.1]
GH36
  THUN1656_17180 [BFU62956.1]
GH77
  THUN1656_09090 (MalQ) [BFU62147.1]
GH102
  THUN1656_13120 (MltA) [BFU62550.1]
GH103
  THUN1656_14180 [BFU62656.1]
GHnc
  THUN1656_20700 [BFU63308.1]
GT2
  THUN1656_07600 [BFU61998.1]
  THUN1656_11550 [BFU62393.1]
  THUN1656_14170 (LsgF) [BFU62655.1]
  THUN1656_04650 [BFU61703.1]
  THUN1656_03230 [BFU61561.1]
  THUN1656_14160 (LsgE) [BFU62654.1]
  THUN1656_04000 [BFU61638.1]
GT5
  THUN1656_10260 (GlgA) [BFU62264.1]
GT9
  THUN1656_05900 (RfaC) [BFU61828.1]
  THUN1656_05910 (WaaF) [BFU61829.1]
  THUN1656_11180 [BFU62356.1]
  THUN1656_00950 [BFU61333.1]
GT19
  THUN1656_03870 (LpxB) [BFU61625.1]
GT25
  THUN1656_03100 [BFU61548.1]
  THUN1656_14140 (LsgD) [BFU62652.1]
GT28
  THUN1656_12830 (MurG) [BFU62521.1]
GT30
  THUN1656_03220 (WaaA) [BFU61560.1]
GT35
  THUN1656_10270 [BFU62265.1]
  THUN1656_09080 (GlgP) [BFU62146.1]
GT41
  THUN1656_08600 [BFU62098.1]
GT51
  THUN1656_05860 [BFU61824.1]
  THUN1656_01430 (MtgA) [BFU61381.1]
  THUN1656_17540 (MrcB) [BFU62992.1]
GT119
  THUN1656_02020 (RodA) [BFU61440.1]
  THUN1656_12820 (FtsW) [BFU62520.1]
GT121
  THUN1656_11590 [BFU62397.1]
  THUN1656_11170 [BFU62355.1]
GT129
  THUN1656_14150 [BFU62653.1]
CE9
  THUN1656_10140 (NagA) [BFU62252.1]
CE11
  THUN1656_12890 (LpxC) [BFU62527.1]
CBM40+GH33
  THUN1656_03160 [BFU61554.1]
CBM48+GH13
  THUN1656_10230 (GlgB) [BFU62261.1]
  THUN1656_10240 (GlgX) [BFU62262.1]
CBM50
  THUN1656_07730 (NlpD) [BFU62011.1]
  THUN1656_09180 (LysM) [BFU62156.1]
CBM50+CBM50+CBM50
  THUN1656_00490 [BFU61287.1]

This is Rodentibacter sp. THUN1656.